# Folate biosynthesis - Priestia aryabhattai
KEGG pathway parh00790
Organism: Priestia aryabhattai (Prokaryotes > Bacteria > Bacilli > Priestia)
The steps and any description are KEGG's general ones. This genome's genes are matched to them by orthology.
Only part of this genome's gene assignments is listed here.
Class: Metabolism > Metabolism of cofactors and vitamins

PreQ1 biosynthesis, GTP => 7-Aminomethyl-7-deazaguanine (module M00988, complete in this genome):
(1) GTP => Formamidopyrimidine nucleoside triphosphate. GTP + H2O <=> Formamidopyrimidine nucleoside triphosphate (R00428, EC 3.5.4.16). Catalysed by GTP cyclohydrolase IA: folE (I5S86_07965), folE (I5S86_11440), folE (I5S86_19105); GTP cyclohydrolase IB: I5S86_00450.
(2) Formamidopyrimidine nucleoside triphosphate => 2,5-Diaminopyrimidine nucleoside triphosphate. Formamidopyrimidine nucleoside triphosphate + H2O <=> 2,5-Diaminopyrimidine nucleoside triphosphate + Formate (R05046, EC 3.5.4.16). Catalysed by GTP cyclohydrolase IA: folE; GTP cyclohydrolase IB: I5S86_00450.
(3) 2,5-Diaminopyrimidine nucleoside triphosphate <=> 2,5-Diamino-6-(5'-triphosphoryl-3',4'-trihydroxy-2'-oxopentyl)-amino-4-oxopyrimidine (R05048, EC 3.5.4.16). Catalysed by GTP cyclohydrolase IA: folE; GTP cyclohydrolase IB: I5S86_00450.
(4) 2,5-Diamino-6-(5'-triphosphoryl-3',4'-trihydroxy-2'-oxopentyl)-amino-4-oxopyrimidine => 7,8-Dihydroneopterin 3'-triphosphate. 7,8-Dihydroneopterin 3'-triphosphate + H2O <=> 2,5-Diamino-6-(5'-triphosphoryl-3',4'-trihydroxy-2'-oxopentyl)-amino-4-oxopyrimidine (R04639, EC 3.5.4.16). Catalysed by GTP cyclohydrolase IA: folE; GTP cyclohydrolase IB: I5S86_00450.
(5) 7,8-Dihydroneopterin 3'-triphosphate => 6-Carboxy-5,6,7,8-tetrahydropterin. 7,8-Dihydroneopterin 3'-triphosphate + H2O <=> 6-Carboxy-5,6,7,8-tetrahydropterin + Acetaldehyde + Triphosphate (R09959, EC 4.1.2.50). Catalysed by 6-pyruvoyltetrahydropterin/6-carboxytetrahydropterin synthase: queD (I5S86_09815).
(6) 6-Carboxy-5,6,7,8-tetrahydropterin => 7-Carboxy-7-carbaguanine. 6-Carboxy-5,6,7,8-tetrahydropterin <=> 7-Carboxy-7-carbaguanine + Ammonia (R10002, EC 4.3.99.3). Catalysed by 7-carboxy-7-deazaguanine synthase: queE (I5S86_22440).
(7) 7-Carboxy-7-carbaguanine => 7-Cyano-7-carbaguanine. 2 ATP + Ammonia + 7-Carboxy-7-carbaguanine <=> 2 AMP + 2 Diphosphate + 7-Cyano-7-carbaguanine (R09978, EC 6.3.4.20). Catalysed by 7-cyano-7-deazaguanine synthase: queC (I5S86_22435).
(8) 7-Cyano-7-carbaguanine => 7-Aminomethyl-7-carbaguanine. 7-Aminomethyl-7-carbaguanine + 2 NADP+ <=> 7-Cyano-7-carbaguanine + 2 NADPH + 2 H+ (R07605, EC 1.7.1.13). Catalysed by 7-cyano-7-deazaguanine reductase: queF (I5S86_09300).

Tetrahydrofolate biosynthesis, GTP => THF (module M00126, partly present):
(1) GTP => Formamidopyrimidine nucleoside triphosphate. Reaction R00428 (folE, I5S86_00450), as in step 1 of module M00988.
(2) Formamidopyrimidine nucleoside triphosphate => 2,5-Diaminopyrimidine nucleoside triphosphate. Reaction R05046 (folE, I5S86_00450), as in step 2 of module M00988.
(3) 2,5-Diaminopyrimidine nucleoside triphosphate => 2,5-Diamino-6-(5'-triphosphoryl-3',4'-trihydroxy-2'-oxopentyl)-amino-4-oxopyrimidine. Reaction R05048 (folE, I5S86_00450), as in step 3 of module M00988.
(4) 2,5-Diamino-6-(5'-triphosphoryl-3',4'-trihydroxy-2'-oxopentyl)-amino-4-oxopyrimidine => 7,8-Dihydroneopterin 3'-triphosphate. Reaction R04639 (folE, I5S86_00450), as in step 4 of module M00988.
(5) 7,8-Dihydroneopterin 3'-triphosphate => Dihydroneopterin phosphate. Reaction R04638.
(6) Dihydroneopterin phosphate => 7,8-Dihydroneopterin. Reaction R04621.
(7) 7,8-Dihydroneopterin => 6-(Hydroxymethyl)-7,8-dihydropterin. 7,8-Dihydroneopterin <=> Glycolaldehyde + 6-(Hydroxymethyl)-7,8-dihydropterin (R03504, EC 4.1.2.25). Catalysed by 7,8-dihydroneopterin aldolase/epimerase/oxygenase: folB (I5S86_26840).
(8) 6-(Hydroxymethyl)-7,8-dihydropterin => 6-Hydroxymethyl-7,8-dihydropterin diphosphate. ATP + 6-(Hydroxymethyl)-7,8-dihydropterin <=> AMP + 6-Hydroxymethyl-7,8-dihydropterin diphosphate (R03503, EC 2.7.6.3). Catalysed by 2-amino-4-hydroxy-6-hydroxymethyldihydropteridine diphosphokinase: folK (I5S86_04605), folK (I5S86_26835), folK (I5S86_28155).
(9) From the product of step 7: 6-(Hydroxymethyl)-7,8-dihydropterin => Dihydropteroate. 6-(Hydroxymethyl)-7,8-dihydropterin + 4-Aminobenzoate <=> Dihydropteroate + H2O (R03066, EC 2.5.1.15). Catalysed by dihydropteroate synthase: folP (I5S86_04495).
(10) From the product of step 8: 6-Hydroxymethyl-7,8-dihydropterin diphosphate => Dihydropteroate. 6-Hydroxymethyl-7,8-dihydropterin diphosphate + 4-Aminobenzoate <=> Diphosphate + Dihydropteroate (R03067, EC 2.5.1.15). Catalysed by dihydropteroate synthase: folP.
(11) Dihydropteroate => Dihydrofolate. ATP + Dihydropteroate + L-Glutamate <=> ADP + Orthophosphate + Dihydrofolate (R02237, EC 6.3.2.12, 6.3.2.17). Catalysed by dihydrofolate synthase / folylpolyglutamate synthase: folC (I5S86_08675).
(12) Dihydrofolate <=> Tetrahydrofolate. Tetrahydrofolate + NAD+ <=> Dihydrofolate + NADH + H+ (R00936, EC 1.5.1.3). Catalysed by dihydromonapterin reductase / dihydrofolate reductase: folM (I5S86_04960). Alternatively: Tetrahydrofolate + NADP+ <=> Dihydrofolate + NADPH + H+ (R00939, EC 1.5.1.3). Catalysed by dihydromonapterin reductase / dihydrofolate reductase: folM.

Molybdenum cofactor biosynthesis, GTP => molybdenum cofactor (module M00880, partly present):
(1) GTP => (8S)-3',8-Cyclo-7,8-dihydroguanosine 5'-triphosphate. GTP + S-Adenosyl-L-methionine + Reduced acceptor <=> (8S)-3',8-Cyclo-7,8-dihydroguanosine 5'-triphosphate + 5'-Deoxyadenosine + L-Methionine + Acceptor (R09394, EC 4.1.99.22). Catalysed by GTP 3',8-cyclase: I5S86_08525, moaA (I5S86_22245).
(2) (8S)-3',8-Cyclo-7,8-dihydroguanosine 5'-triphosphate => Precursor Z. (8S)-3',8-Cyclo-7,8-dihydroguanosine 5'-triphosphate + H2O <=> Precursor Z + Diphosphate (R11372, EC 4.6.1.17). Catalysed by cyclic pyranopterin monophosphate synthase: moaC (I5S86_05535).
(3) Precursor Z => Molybdopterin. Precursor Z + 2 Thiocarboxy-[sulfur-carrier protein] <=> Molybdopterin + 2 Sulfur-carrier protein (R09395, EC 2.8.1.12). Catalysed by molybdopterin synthase catalytic subunit: moaE (I5S86_05545).
(4) Molybdopterin => Adenylated molybdopterin. ATP + Molybdopterin <=> Diphosphate + Adenylated molybdopterin (R09726, EC 2.7.7.75). Catalysed by molybdopterin adenylyltransferase: moaB (I5S86_09110), moaB (I5S86_22255).
(5) Adenylated molybdopterin => Molybdoenzyme molybdenum cofactor. Reaction R09735.

Further reactions:
  GTP => 2,5-Diamino-6-(5-phospho-D-ribosylamino)pyrimidin-4(3H)-one. GTP + 4 H2O <=> Formate + 2,5-Diamino-6-(5-phospho-D-ribosylamino)pyrimidin-4(3H)-one + 2 Orthophosphate (R00425, EC 3.5.4.25). Catalysed by GTP cyclohydrolase II: ribA (I5S86_03760); 3,4-dihydroxy 2-butanone 4-phosphate synthase / GTP cyclohydrolase II: I5S86_10540.
  7,8-Dihydroneopterin 3'-triphosphate => 6-Pyruvoyltetrahydropterin. 7,8-Dihydroneopterin 3'-triphosphate <=> 6-Pyruvoyltetrahydropterin + Triphosphate (R04286, EC 4.2.3.12). Catalysed by 6-pyruvoyltetrahydropterin/6-carboxytetrahydropterin synthase: queD.
  7,8-Dihydroneopterin => 7,8-Dihydroxanthopterin. 7,8-Dihydroneopterin + Oxygen <=> 7,8-Dihydroxanthopterin + Formate + Glycolaldehyde (R11037, EC 1.13.11.81). Catalysed by 7,8-dihydroneopterin aldolase/epimerase/oxygenase: folB.
  7,8-Dihydroneopterin <=> 7,8-Dihydromonapterin (R11073, EC 5.1.99.8). Catalysed by 7,8-dihydroneopterin aldolase/epimerase/oxygenase: folB.
  7,8-Dihydromonapterin => 5,6,7,8-Tetrahydromonapterin. 5,6,7,8-Tetrahydromonapterin + NADP+ <=> 7,8-Dihydromonapterin + NADPH + H+ (R11019, EC 1.5.1.50). Catalysed by dihydromonapterin reductase / dihydrofolate reductase: folM.
  Tetrahydrofolate <=> THF-L-glutamate. ATP + Tetrahydrofolate + L-Glutamate <=> ADP + Orthophosphate + THF-L-glutamate (R00942, EC 6.3.2.17). Catalysed by dihydrofolate synthase / folylpolyglutamate synthase: folC.
  4a-Hydroxytetrahydrobiopterin => Dihydrobiopterin. 4a-Hydroxytetrahydrobiopterin <=> Dihydrobiopterin + H2O (R04734, EC 4.2.1.96). Catalysed by 4a-hydroxytetrahydrobiopterin dehydratase: I5S86_21645.
  Molybdoenzyme molybdenum cofactor => Guanylyl molybdenum cofactor. Molybdoenzyme molybdenum cofactor + GTP <=> Guanylyl molybdenum cofactor + Diphosphate (R11581, EC 2.7.7.77). Catalysed by molybdenum cofactor guanylyltransferase: mobA (I5S86_16245).
  Chorismate => 4-Amino-4-deoxychorismate. Chorismate + L-Glutamine <=> 4-Amino-4-deoxychorismate + L-Glutamate (R01716, EC 2.6.1.85). Catalysed by para-aminobenzoate synthetase component I: pabB (I5S86_09750), pabB (I5S86_28150).
  4-Amino-4-deoxychorismate => 4-Aminobenzoate. 4-Amino-4-deoxychorismate <=> 4-Aminobenzoate + Pyruvate (R05553, EC 4.1.3.38). Catalysed by 4-amino-4-deoxychorismate lyase: pabC (I5S86_08490).
  THF-polyglutamate <=> THF-polyglutamate. ATP + THF-polyglutamate(n) + L-Glutamate <=> ADP + Orthophosphate + THF-polyglutamate(n+1) (R04241, EC 6.3.2.17). Catalysed by dihydrofolate synthase / folylpolyglutamate synthase: folC.

Modules complete in this genome:
  PreQ1 biosynthesis, GTP => 7-Aminomethyl-7-deazaguanine (M00988)
